Organism: Bos mutus. Proteins placed by automatic annotation (unreviewed entries).

Sub-pathway: L-methionine from L-homocysteine (MetH route)
Step 1 of 1: methionine synthase (EC 2.1.1.13). Genes: E5288_WYG009859 (A0A6B0RVK1)
  (6S)-5-methyl-5,6,7,8-tetrahydrofolate + L-homocysteine = (6S)-5,6,7,8-tetrahydrofolate + L-methionine [RHEA:11172]

Pathway: L-methionine biosynthesis via de novo pathway (amino-acid biosynthesis) in Bos mutus.
